Alanine and aspartate metabolism in Klebsiella oxytoca CAV1099
Subsystem of AGORA2 Klebsiella oxytoca CAV1099, a genome-scale metabolic model of Klebsiella oxytoca CAV1099, version 2.01. It holds 11 reactions and 20 genes.
Reactions are grouped by the subsystem they have in other AGORA2 strains.

reaction | equation | compartment | EC | gene rule | PMID
AGTi: Alanine glyoxylate aminotransferase (irreversible) | L-alanine + glyoxylate -> Glycine + Pyruvate | cytoplasm | 2.6.1.44 | Klebsiella_oxytoca_CAV1099__.RAST.CDS.1339 and Klebsiella_oxytoca_CAV1099__.RAST.CDS.1339 | -
ALAR: Alanine Racemase | L-alanine <-> D-alanine | cytoplasm | 5.1.1.1 | Klebsiella_oxytoca_CAV1099__.RAST.CDS.6036 or Klebsiella_oxytoca_CAV1099__.RAST.CDS.3138 | -
ALAALA: D-alanine--D-alanine ligase (EC 6.3.2.4) | 2 D-alanine + ATP -> ADP + D-Alanyl-D-alanine + H+ + phosphate | cytoplasm | 6.3.2.4 | - | -
DAAD: D-Amino acid dehydrogenase | D-alanine + FAD + H2O -> FADH2 + Ammonium + Pyruvate | cytoplasm | 1.4.99.1 | Klebsiella_oxytoca_CAV1099__.RAST.CDS.6035 | -
ARGSL: Argininosuccinate Lyase | N(omega)-(L-Arginino)succinate <-> L-arginine + Fumarate | cytoplasm | 4.3.2.1 | Klebsiella_oxytoca_CAV1099__.RAST.CDS.3334 | -
ARGSS: Argininosuccinate Synthase | L-aspartate + ATP + L-citrulline -> AMP + N(omega)-(L-Arginino)succinate + H+ + Diphosphate | cytoplasm | 6.3.4.5 | Klebsiella_oxytoca_CAV1099__.RAST.CDS.4105 | -
ASNS1: Asparagine Synthase (Glutamine-Hydrolysing) | L-aspartate + ATP + L-glutamine + H2O -> AMP + L-asparagine + L-glutamate + H+ + Diphosphate | cytoplasm | 6.3.5.4 | Klebsiella_oxytoca_CAV1099__.RAST.CDS.1760 | -
r0127: L-Asparagine Amidohydrolase / Cyanoamino Acid Metabolism / Nitrogen Metabolism Ec:3.5.1.1 Ec:3.5.1.38 | L-asparagine + H2O -> L-aspartate + Ammonium | cytoplasm | 3.5.1.38 | Klebsiella_oxytoca_CAV1099__.RAST.CDS.1178 | -
ASNS2: asparagine synthetase | L-aspartate + ATP + Ammonium -> AMP + L-asparagine + H+ + Diphosphate | cytoplasm | 6.3.1.1 | Klebsiella_oxytoca_CAV1099__.RAST.CDS.3498 | -
ASPT: L-aspartase | L-aspartate -> Fumarate + Ammonium | cytoplasm | 4.3.1.1 | Klebsiella_oxytoca_CAV1099__.RAST.CDS.3062 | -
ASPTA: Aspartate Transaminase | 2-Oxoglutarate + L-aspartate <-> L-glutamate + Oxaloacetate | cytoplasm | 2.6.1.1 | Klebsiella_oxytoca_CAV1099__.RAST.CDS.1462 or Klebsiella_oxytoca_CAV1099__.RAST.CDS.1885 or Klebsiella_oxytoca_CAV1099__.RAST.CDS.1654 or Klebsiella_oxytoca_CAV1099__.RAST.CDS.1884 or Klebsiella_oxytoca_CAV1099__.RAST.CDS.2166 or Klebsiella_oxytoca_CAV1099__.RAST.CDS.4321 or Klebsiella_oxytoca_CAV1099__.RAST.CDS.4883 or Klebsiella_oxytoca_CAV1099__.RAST.CDS.6302 or Klebsiella_oxytoca_CAV1099__.RAST.CDS.2819 or Klebsiella_oxytoca_CAV1099__.RAST.CDS.2148 | -